MapMan bin: Photosynthesis > calvin cycle > ribulose-1,5-bisphosphat carboxylase/oxygenase (RuBisCo) activity > RuBisCo regulation > rbcL-mRNA stability factor (MRL1)
Species: Zea mays
Database: MapMan bin assignment (PLAZA 5.0)
Identifier: 1.2.1.3.5
Parent bin: Photosynthesis > calvin cycle > ribulose-1,5-bisphosphat carboxylase/oxygenase (RuBisCo) activity > RuBisCo regulation

Genes assigned to this bin (1):
- LOC103638582 (pentatricopeptide repeat-containing protein MRL1, chloroplastic)
